# Lysine biosynthesis - Candidatus Tenderia electrophaga
KEGG pathway tee00300
Organism: Candidatus Tenderia electrophaga (Prokaryotes > Bacteria > other Gammaproteobacteria > Tenderia)
Derived from the reference map by orthology, which does not show that the pathway is active here.
Class: Metabolism > Amino acid metabolism

Lysine biosynthesis, succinyl-DAP pathway, aspartate => lysine (module M00016, complete in this genome)
1. L-Aspartate => 4-Phospho-L-aspartate. ATP + L-Aspartate <=> ADP + 4-Phospho-L-aspartate (R00480, EC 2.7.2.4). Catalysed by aspartate kinase: Tel_12885.
2. 4-Phospho-L-aspartate => L-Aspartate 4-semialdehyde. L-Aspartate 4-semialdehyde + Orthophosphate + NADP+ <=> 4-Phospho-L-aspartate + NADPH + H+ (R02291, EC 1.2.1.11). Catalysed by aspartate-semialdehyde dehydrogenase: Tel_05070, Tel_05075.
3. L-Aspartate 4-semialdehyde => (2S,4S)-4-Hydroxy-2,3,4,5-tetrahydrodipicolinate. L-Aspartate 4-semialdehyde + Pyruvate <=> (2S,4S)-4-Hydroxy-2,3,4,5-tetrahydrodipicolinate + H2O (R10147, EC 4.3.3.7). Catalysed by 4-hydroxy-tetrahydrodipicolinate synthase: Tel_04195.
4. (2S,4S)-4-Hydroxy-2,3,4,5-tetrahydrodipicolinate => 2,3,4,5-Tetrahydrodipicolinate. 2,3,4,5-Tetrahydrodipicolinate + NAD+ + H2O <=> (2S,4S)-4-Hydroxy-2,3,4,5-tetrahydrodipicolinate + NADH + H+ (R04198, EC 1.17.1.8). Catalysed by 4-hydroxy-tetrahydrodipicolinate reductase: Tel_06200. Alternatively: 2,3,4,5-Tetrahydrodipicolinate + NADP+ + H2O <=> (2S,4S)-4-Hydroxy-2,3,4,5-tetrahydrodipicolinate + NADPH + H+ (R04199, EC 1.17.1.8). Catalysed by 4-hydroxy-tetrahydrodipicolinate reductase: Tel_06200.
5. 2,3,4,5-Tetrahydrodipicolinate => N-Succinyl-2-L-amino-6-oxoheptanedioate. Succinyl-CoA + 2,3,4,5-Tetrahydrodipicolinate + H2O <=> CoA + N-Succinyl-2-L-amino-6-oxoheptanedioate (R04365, EC 2.3.1.117). Catalysed by 2,3,4,5-tetrahydropyridine-2,6-dicarboxylate N-succinyltransferase: dapD (Tel_07100).
6. N-Succinyl-2-L-amino-6-oxoheptanedioate <=> N-Succinyl-LL-2,6-diaminoheptanedioate. N-Succinyl-LL-2,6-diaminoheptanedioate + 2-Oxoglutarate <=> N-Succinyl-2-L-amino-6-oxoheptanedioate + L-Glutamate (R04475, EC 2.6.1.17). Catalysed by acetylornithine/N-succinyldiaminopimelate aminotransferase: Tel_13445; N-succinyldiaminopimelate aminotransferase: Tel_07105.
7. N-Succinyl-LL-2,6-diaminoheptanedioate => LL-2,6-Diaminoheptanedioate. N-Succinyl-LL-2,6-diaminoheptanedioate + H2O <=> Succinate + LL-2,6-Diaminoheptanedioate (R02734, EC 3.5.1.18). Catalysed by succinyl-diaminopimelate desuccinylase: Tel_07075.
8. LL-2,6-Diaminoheptanedioate <=> meso-2,6-Diaminoheptanedioate (R02735, EC 5.1.1.7). Catalysed by diaminopimelate epimerase: Tel_02210.
9. meso-2,6-Diaminoheptanedioate => L-Lysine. meso-2,6-Diaminoheptanedioate <=> L-Lysine + CO2 (R00451, EC 4.1.1.20). Catalysed by diaminopimelate decarboxylase: Tel_02395.

Further reactions
  meso-2,6-Diaminoheptanedioate => UDP-N-acetylmuramoyl-L-alanyl-gamma-D-glutamyl-meso-2,6-diaminopimelate. ATP + UDP-N-acetylmuramoyl-L-alanyl-D-glutamate + meso-2,6-Diaminoheptanedioate <=> ADP + Orthophosphate + UDP-N-acetylmuramoyl-L-alanyl-gamma-D-glutamyl-meso-2,6-diaminopimelate (R02788, EC 6.3.2.13). Catalysed by UDP-N-acetylmuramoyl-L-alanyl-D-glutamate--2,6-diaminopimelate ligase: Tel_03740.
  UDP-N-acetylmuramoyl-L-alanyl-gamma-D-glutamyl-meso-2,6-diaminopimelate => UDP-N-acetylmuramoyl-L-alanyl-D-glutamyl-6-carboxy-L-lysyl-D-alanyl-D-alanine. ATP + UDP-N-acetylmuramoyl-L-alanyl-gamma-D-glutamyl-meso-2,6-diaminopimelate + D-Alanyl-D-alanine <=> ADP + Orthophosphate + UDP-N-acetylmuramoyl-L-alanyl-D-glutamyl-6-carboxy-L-lysyl-D-alanyl-D-alanine (R04617, EC 6.3.2.10). Catalysed by UDP-N-acetylmuramoyl-tripeptide--D-alanyl-D-alanine ligase: Tel_03745.
  L-Homoserine <=> L-Aspartate 4-semialdehyde. L-Homoserine + NAD+ <=> L-Aspartate 4-semialdehyde + NADH + H+ (R01773, EC 1.1.1.3). Catalysed by homoserine dehydrogenase: Tel_06375.
  L-Homoserine <=> L-Aspartate 4-semialdehyde. L-Homoserine + NADP+ <=> L-Aspartate 4-semialdehyde + NADPH + H+ (R01775, EC 1.1.1.3). Catalysed by homoserine dehydrogenase: Tel_06375.

Modules complete in this genome
  Lysine biosynthesis, succinyl-DAP pathway, aspartate => lysine (M00016)
